A KEGG organism pathway
Organism: Moraxella haemolytica (Prokaryotes > Bacteria > other Gammaproteobacteria > Moraxella)
Projected from a reference pathway through KEGG orthologs, so not all of it need apply to this organism.

[Reaction sequence 1]
1) UDP => dUDP. dUDP + Thioredoxin disulfide + H2O <=> Thioredoxin + UDP (R02018, EC 1.17.4.1). Catalysed by ribonucleoside-diphosphate reductase alpha chain: nrdA (LU276_03775); ribonucleoside-diphosphate reductase beta chain: nrdB (LU276_05335).
2) dUDP <=> dUTP. ATP + dUDP <=> ADP + dUTP (R02331, EC 2.7.4.6). Catalysed by nucleoside-diphosphate kinase: ndk (LU276_06065).
3) dUTP => dUMP. dUTP + H2O <=> dUMP + Diphosphate (R02100, EC 3.6.1.23). Catalysed by dUTP diphosphatase: dut (LU276_03140).
4) dUMP => dTMP. dUMP + 5,10-Methylenetetrahydrofolate <=> Dihydrofolate + dTMP (R02101, EC 2.1.1.45). Catalysed by thymidylate synthase: LU276_07845.
5) dTMP => dTDP. ATP + dTMP <=> ADP + dTDP (R02094, EC 2.7.4.9). Catalysed by dTMP kinase: tmk (LU276_09220).
6) dTDP <=> dTTP. ATP + dTDP <=> ADP + dTTP (R02093, EC 2.7.4.6). Catalysed by nucleoside-diphosphate kinase: ndk.

[Reaction sequence 2]
1) UMP <=> UDP. ATP + UMP <=> ADP + UDP (R00158, EC 2.7.4.22). Catalysed by uridylate kinase: pyrH (LU276_05555).
2) UDP <=> UTP. ATP + UDP <=> ADP + UTP (R00156, EC 2.7.4.6). Catalysed by nucleoside-diphosphate kinase: ndk.
3) UTP => CTP. ATP + UTP + Ammonia <=> ADP + Orthophosphate + CTP (R00571, EC 6.3.4.2). Catalysed by CTP synthase: LU276_06900. Alternatively: ATP + UTP + L-Glutamine + H2O <=> ADP + Orthophosphate + CTP + L-Glutamate (R00573, EC 6.3.4.2). Catalysed by CTP synthase: LU276_06900.
4) CTP <=> CDP. ATP + CDP <=> ADP + CTP (R00570, EC 2.7.4.6). Catalysed by nucleoside-diphosphate kinase: ndk.

[Reaction sequence 3]
1) ADP => dADP. dADP + Thioredoxin disulfide + H2O <=> Thioredoxin + ADP (R02017, EC 1.17.4.1). Catalysed by ribonucleoside-diphosphate reductase alpha chain: nrdA; ribonucleoside-diphosphate reductase beta chain: nrdB.
2) dADP => dATP. ATP + dADP <=> ADP + dATP (R01137, EC 2.7.4.6). Catalysed by nucleoside-diphosphate kinase: ndk.
3) New starting compound: GDP => dGDP. dGDP + Thioredoxin disulfide + H2O <=> GDP + Thioredoxin (R02019, EC 1.17.4.1). Catalysed by ribonucleoside-diphosphate reductase alpha chain: nrdA; ribonucleoside-diphosphate reductase beta chain: nrdB.
4) dGDP => dGTP. ATP + dGDP <=> ADP + dGTP (R01857, EC 2.7.4.6). Catalysed by nucleoside-diphosphate kinase: ndk.
5) New starting compound: CDP => dCDP. dCDP + Thioredoxin disulfide + H2O <=> Thioredoxin + CDP (R02024, EC 1.17.4.1). Catalysed by ribonucleoside-diphosphate reductase alpha chain: nrdA; ribonucleoside-diphosphate reductase beta chain: nrdB.
6) dCDP <=> dCTP. ATP + dCDP <=> ADP + dCTP (R02326, EC 2.7.4.6). Catalysed by nucleoside-diphosphate kinase: ndk.
7) New starting compound: UDP => dUDP. Reaction R02018 (nrdA, nrdB), as in step 1 of reaction sequence 1.
8) dUDP <=> dUTP. Reaction R02331 (ndk), as in step 2 of reaction sequence 1.

[Reaction sequence 4]
1) L-Glutamine => Carbamoyl phosphate. 2 ATP + L-Glutamine + HCO3- + H2O <=> 2 ADP + Orthophosphate + L-Glutamate + Carbamoyl phosphate (R00575, EC 6.3.5.5). Catalysed by carbamoyl-phosphate synthase large subunit: carB (LU276_06330); carbamoyl-phosphate synthase small subunit: carA (LU276_06345).
2) Carbamoyl phosphate => N-Carbamoyl-L-aspartate. Carbamoyl phosphate + L-Aspartate <=> Orthophosphate + N-Carbamoyl-L-aspartate (R01397, EC 2.1.3.2). Catalysed by aspartate carbamoyltransferase catalytic subunit: LU276_01750.
3) N-Carbamoyl-L-aspartate <=> (S)-Dihydroorotate. (S)-Dihydroorotate + H2O <=> N-Carbamoyl-L-aspartate (R01993, EC 3.5.2.3). Catalysed by dihydroorotase: LU276_01755, pyrC (LU276_02850).
4) (S)-Dihydroorotate <=> Orotate. (S)-Dihydroorotate + Quinone <=> Orotate + Hydroquinone (R01868, EC 1.3.5.2). Catalysed by dihydroorotate dehydrogenase: LU276_04410.
5) Orotate + 5-Phospho-alpha-D-ribose 1-diphosphate <=> Orotidine 5'-phosphate. Orotidine 5'-phosphate + Diphosphate <=> Orotate + 5-Phospho-alpha-D-ribose 1-diphosphate (R01870, EC 2.4.2.10). Catalysed by orotate phosphoribosyltransferase: pyrE (LU276_07565).
6) Orotidine 5'-phosphate => UMP. Orotidine 5'-phosphate <=> UMP + CO2 (R00965, EC 4.1.1.23). Catalysed by orotidine-5'-phosphate decarboxylase: pyrF (LU276_03535).

[Further reactions]
  Uracil => (Z)-3-Ureidoacrylate peracid. Uracil + Reduced FMN + Oxygen <=> (Z)-3-Ureidoacrylate peracid + FMN (R09936, EC 1.14.99.46). Catalysed by flavin reductase: LU276_02335.
  Uracil => UMP. UMP + Diphosphate <=> Uracil + 5-Phospho-alpha-D-ribose 1-diphosphate (R00966, EC 2.4.2.9). Catalysed by uracil phosphoribosyltransferase: upp (LU276_08915).
  UMP => Uridine. UMP + H2O <=> Uridine + Orthophosphate (R00963, EC 3.1.3.5). Catalysed by 5'-nucleotidase: LU276_02075.
  dUMP => dUDP. ATP + dUMP <=> ADP + dUDP (R02098, EC 2.7.4.9). Catalysed by dTMP kinase: tmk.
  dUMP => Deoxyuridine. dUMP + H2O <=> Deoxyuridine + Orthophosphate (R02102, EC 3.1.3.5). Catalysed by 5'-nucleotidase: LU276_02075.
  dTMP => Thymidine. dTMP + H2O <=> Thymidine + Orthophosphate (R01569, EC 3.1.3.5). Catalysed by 5'-nucleotidase: LU276_02075.
  dTTP => dTMP. dTTP + H2O <=> dTMP + Diphosphate (R11323, EC 3.6.1.9, 3.6.1.-). Catalysed by nucleoside triphosphate diphosphatase: mazG (LU276_09445); nucleoside triphosphate pyrophosphatase: LU276_01535.
  UTP => UMP. UTP + H2O <=> UMP + Diphosphate (R00662, EC 3.6.1.9, 3.6.1.-). Catalysed by nucleoside triphosphate diphosphatase: mazG; nucleoside triphosphate pyrophosphatase: LU276_01535.
  CTP => CMP. CTP + H2O <=> CMP + Diphosphate (R00515, EC 3.6.1.9, 3.6.1.-). Catalysed by nucleoside triphosphate diphosphatase: mazG; nucleoside triphosphate pyrophosphatase: LU276_01535.
  CMP => Cytidine. CMP + H2O <=> Cytidine + Orthophosphate (R00511, EC 3.1.3.5). Catalysed by 5'-nucleotidase: LU276_02075.
  CMP <=> CDP. ATP + CMP <=> ADP + CDP (R00512, EC 2.7.4.25). Catalysed by CMP/dCMP kinase: cmk (LU276_03510).
  dCMP => Deoxycytidine. dCMP + H2O <=> Deoxycytidine + Orthophosphate (R01664, EC 3.1.3.5). Catalysed by 5'-nucleotidase: LU276_02075.
  dCMP <=> dCDP. ATP + dCMP <=> ADP + dCDP (R01665, EC 2.7.4.25). Catalysed by CMP/dCMP kinase: cmk.
  2'-Deoxy-5-hydroxymethylcytidine-5'-diphosphate => 2'-Deoxy-5-hydroxymethylcytidine-5'-triphosphate. 2'-Deoxy-5-hydroxymethylcytidine-5'-diphosphate + ATP <=> 2'-Deoxy-5-hydroxymethylcytidine-5'-triphosphate + ADP (R00139, EC 2.7.4.6). Catalysed by nucleoside-diphosphate kinase: ndk.
  dCTP => dUTP. dCTP + H2O <=> dUTP + Ammonia (R02325, EC 3.5.4.13). Catalysed by dCTP deaminase: dcd (LU276_05475).

[Compounds on the reference map, across all species]
UDP; DNA; RNA; CMP; CTP; L-Glutamine; UTP; Urea; beta-Alanine; UMP; Uracil; CDP; 5-Phospho-alpha-D-ribose 1-diphosphate; Carbamoyl phosphate; Thymine; Thymidine; 3-Oxopropanoate; dCMP; Orotate; Uridine; (S)-Dihydroorotate; dTDP; dTMP; dUMP; Cytosine; Malonate; 5,6-Dihydrouracil; N-Carbamoyl-L-aspartate; dCTP; dTTP; dUTP; Cytidine; Deoxyuridine; 2-Deoxy-D-ribose 1-phosphate; dCDP; Barbiturate; Deoxycytidine; 3',5'-Cyclic CMP; 3-Hydroxypropanoate; Orotidine 5'-phosphate; Pseudouridine 5'-phosphate; (R)-3-Amino-2-methylpropanoate; dUDP; 3'-UMP; Carbamate; Pseudouridine; Methylmalonate; 2',3'-Cyclic CMP; 2',3'-Cyclic UMP; 5-Methylcytosine; 3-Ureidopropionate; 5-Hydroxymethyldeoxycytidylate; 5-Methylbarbiturate; 3'-CMP; P1,P4-Bis(5'-uridyl) tetraphosphate; 2'-Deoxy-5-hydroxymethylcytidine-5'-diphosphate; 2'-Deoxy-5-hydroxymethylcytidine-5'-triphosphate; 3-Oxo-3-ureidopropanoate; (Z)-3-Ureidoacrylate peracid; (Z)-3-Peroxyaminoacrylate; Aminoacrylate; Ureidoacrylate; 3-Oxo-3-ureidoisobutyrate; (R)-5,6-Dihydrothymine; (R)-3-Ureidoisobutyrate; 3',5'-Cyclic UMP

The pathway described above: Pyrimidine metabolism - Moraxella haemolytica
KEGG pathway mhac00240
Class: Metabolism > Nucleotide metabolism

[Modules complete in this genome]
  Pyrimidine ribonucleotide biosynthesis, UMP => UDP/UTP,CDP/CTP (M00052)
  Deoxyribonucleotide biosynthesis, ADP/GDP/CDP/UDP => dATP/dGTP/dCTP/dUTP (M00053)
  Pyrimidine deoxyribonucleotide biosynthesis, UDP => dTTP (M00938)

[Related pathways]
  Pentose phosphate pathway; Arginine biosynthesis; Alanine, aspartate and glutamate metabolism; Valine, leucine and isoleucine degradation; beta-Alanine metabolism
